# Cell cycle - Caulobacter - Sagittula stellata
KEGG pathway sstl04112
Organism: Sagittula stellata (Prokaryotes > Bacteria > Alphaproteobacteria > Sagittula)
Genes are placed on KEGG's reference pathway by orthology. The organism may not use every step.
Only part of this genome's gene assignments is listed here.
Class: Cellular Processes > Cell growth and death

Interactions and regulation (reference wiring, genes placed by orthology):
Key: -> activation, -| inhibition, => induced expression, =| repressed expression, --- binding, -+- dissociation, ..> indirect effect, -/- lost interaction, ... state change.
clpX -| ABFK29_20845 [cpdR]

Genes:
lon (ABFK29_10060): ATP-dependent Lon protease [K01338; EC 3.4.21.53]
dnaA (ABFK29_01785): chromosomal replication initiator protein [K02313]
murG (ABFK29_08090): UDP-N-acetylglucosamine--N-acetylmuramyl-(pentapeptide) pyrophosphoryl-undecaprenol N-acetylglucosamine transferase [K02563; EC 2.4.1.227]
ABFK29_07330: hypothetical protein [K02651]
ftsZ (ABFK29_08125): cell division protein FtsZ [K03531]
clpX (ABFK29_16700): ATP-dependent Clp protease ATP-binding subunit ClpX [K03544]
ftsW (ABFK29_08085): peptidoglycan glycosyltransferase [K03588; EC 2.4.99.28]
ftsA (ABFK29_08120): cell division protein FtsA [K03590]
rseP (ABFK29_10655): regulator of sigma E protease [K11749; EC 3.4.24.-]
ABFK29_20845: response regulator [K13589]
